Pathway: O-Antigen nucleotide sugar biosynthesis - Scylla paramamosain (green mud crab)
KEGG pathway sprm00541
Organism: Scylla paramamosain (green mud crab) (Eukaryotes > Animals > other Arthropods > Crustaceans)
Genes are placed on KEGG's reference pathway by orthology. The organism may not use every step.
Only part of this genome's gene assignments is listed here.
Class: Metabolism > Glycan biosynthesis and metabolism

Reactions:
  UDP-glucose => UDP-glucuronate. UDP-glucose + H2O + 2 NAD+ <=> UDP-glucuronate + 2 NADH + 2 H+ (R00286, EC 1.1.1.22). Catalysed by UDPglucose 6-dehydrogenase: sgl (135112296).
  N-Acetyl-D-mannosamine 6-phosphate <=> N-Acetylneuraminate 9-phosphate. N-Acetylneuraminate 9-phosphate + Orthophosphate <=> N-Acetyl-D-mannosamine 6-phosphate + Phosphoenolpyruvate + H2O (R04435, EC 2.5.1.56, 2.5.1.57). Catalysed by sialic acid synthase: NANS (135112141).
  N-Acetylneuraminate <=> CMP-N-acetylneuraminate. CTP + N-Acetylneuraminate <=> Diphosphate + CMP-N-acetylneuraminate (R01117, EC 2.7.7.43). Catalysed by N-acylneuraminate/3-deoxy-D-glycero-D-galacto-nononate cytidylyltransferase: Csas (135090208).
  D-Mannose 6-phosphate => 3-Deoxy-D-glycero-D-galacto-non-2-ulopyranosonate 9-phosphate. Phosphoenolpyruvate + D-Mannose 6-phosphate + H2O <=> 3-Deoxy-D-glycero-D-galacto-non-2-ulopyranosonate 9-phosphate + Orthophosphate (R11439, EC 2.5.1.132). Catalysed by sialic acid synthase: NANS.
  3-Deoxy-D-glycero-D-galacto-non-2-ulopyranosonate => CMP-3-deoxy-D-glycero-D-galacto-non-2-ulopyranosonate. CTP + 3-Deoxy-D-glycero-D-galacto-non-2-ulopyranosonate <=> Diphosphate + CMP-3-deoxy-D-glycero-D-galacto-non-2-ulopyranosonate (R11441, EC 2.7.7.92). Catalysed by N-acylneuraminate/3-deoxy-D-glycero-D-galacto-nononate cytidylyltransferase: Csas.
  GDP-mannose => GDP-4-dehydro-6-deoxy-D-mannose. GDP-mannose <=> GDP-4-dehydro-6-deoxy-D-mannose + H2O (R00888, EC 4.2.1.47). Catalysed by GDPmannose 4,6-dehydratase: Gmd (135091821).
  N-Glycoloyl-neuraminate <=> CMP-N-glycoloylneuraminate. CTP + N-Glycoloyl-neuraminate <=> Diphosphate + CMP-N-glycoloylneuraminate (R04215, EC 2.7.7.43). Catalysed by N-acylneuraminate/3-deoxy-D-glycero-D-galacto-nononate cytidylyltransferase: Csas.
  N-Acetylneuraminate => N-Acetyl-D-mannosamine. N-Acetylneuraminate <=> N-Acetyl-D-mannosamine + Pyruvate (R01811, EC 4.1.3.3). Catalysed by N-acetylneuraminate lyase: 135102865.
  N-Acetyl-alpha-D-glucosamine 1-phosphate => UDP-N-acetyl-alpha-D-glucosamine. UTP + N-Acetyl-alpha-D-glucosamine 1-phosphate <=> Diphosphate + UDP-N-acetyl-alpha-D-glucosamine (R00416, EC 2.7.7.23). Catalysed by UDP-N-acetylglucosamine/UDP-N-acetylgalactosamine diphosphorylase: mmy (135094741).
